Organism: Microbacterium aerolatum. Proteins placed by automatic annotation (unreviewed entries).

Sub-pathway: succinyl-CoA from 2-oxoglutarate (dehydrogenase route)
Step 1 of 1: dihydrolipoyllysine-residue succinyltransferase (EC 2.3.1.61); oxoglutarate dehydrogenase (succinyl-transferring) (EC 1.2.4.2). Genes: kgd (MAE01_01840, A0A511A9Z2)
  N(6)-[(R)-dihydrolipoyl]-L-lysyl-[protein] + succinyl-CoA = N(6)-[(R)-S(8)-succinyldihydrolipoyl]-L-lysyl-[protein] + CoA [RHEA:15213]
  N(6)-[(R)-lipoyl]-L-lysyl-[protein] + 2-oxoglutarate + H(+) = N(6)-[(R)-S(8)-succinyldihydrolipoyl]-L-lysyl-[protein] + CO2 [RHEA:12188]

Sub-pathway: succinate from succinyl-CoA (ligase route)
Step 1 of 1: succinate--CoA ligase (ADP-forming) (EC 6.2.1.5); succinate--CoA ligase (GDP-forming) (EC 6.2.1.4). Genes: sucC (MAE01_21640, A0A511AFQ0), sucD (MAE01_21650, A0A511AFR9)
  succinate + ATP + CoA = succinyl-CoA + ADP + phosphate [RHEA:17661]
  GTP + succinate + CoA = succinyl-CoA + GDP + phosphate [RHEA:22120]

Sub-pathway: fumarate from succinate (eukaryal route)
Step 1 of 1: succinate dehydrogenase (EC 1.3.5.1). Genes: sdhA (MAE01_23250, A0A511AG80)
  a quinone + succinate = fumarate + a quinol [RHEA:40523]

Sub-pathway: (S)-malate from fumarate
Step 1 of 1: fumarate hydratase (EC 4.2.1.2). Genes: fumC (MAE01_24440, A0A511AGJ6)
  (S)-malate = fumarate + H2O [RHEA:12460]

Sub-pathway: oxaloacetate from (S)-malate (quinone route)
Step 1 of 1: malate dehydrogenase (quinone) (EC 1.1.5.4). Genes: mqo (MAE01_28630, A0A511APS3)
  (S)-malate + a quinone = a quinol + oxaloacetate [RHEA:46012]

Sub-pathway: isocitrate from oxaloacetate
Step 1 of 2: citrate synthase (unknown stereospecificity) (EC 2.3.3.16); citrate (Si)-synthase (EC 2.3.3.1). Genes: MAE01_25110 (A0A511AGN4), MAE01_10570 (A0A511AGP2)
  oxaloacetate + acetyl-CoA + H2O = citrate + CoA + H(+) [RHEA:16845]
Step 2 of 2: aconitate hydratase (EC 4.2.1.3). Genes: MAE01_12800 (A0A511AD55)
  citrate = D-threo-isocitrate [RHEA:10336]

Pathway: tricarboxylic acid cycle (carbohydrate metabolism) in Microbacterium aerolatum.
